RNA processing > RNA surveillance > non-canonical RNA decapping and decay > exoribonuclease (RAT1/XRN2)
Lotus japonicus, MapMan bin assignment (PLAZA 5.0)

Identifier: 16.4.3.2
Parent bin: RNA processing > RNA surveillance > non-canonical RNA decapping and decay

Genes assigned to this bin (1):
- Lj5g0016062
